Chlorophyll biosynthesis in Gossypium armourianum

Class: Porphyrin-containing compound metabolism. Proteins placed by automatic annotation (unreviewed entries).

Member: protochlorophyllide reductase (EC 1.3.1.33). Genes: Goarm_010405 (A0A7J9JVY3), Goarm_002395 (A0A7J9K7X9), Goarm_001060 (A0A7J9KBT5)
  chlorophyllide a + NADP(+) = protochlorophyllide a + NADPH + H(+) [RHEA:11132]
Member: magnesium chelatase (EC 6.6.1.1). Genes: Goarm_005624 (A0A7J9K0H7), Goarm_002819 (A0A7J9K1A1)
  protoporphyrin IX + Mg(2+) + ATP + H2O = Mg-protoporphyrin IX + ADP + phosphate + 3 H(+) [RHEA:13961]
Member: glutamate-1-semialdehyde 2,1-aminomutase (EC 5.4.3.8). Genes: Goarm_018068 (A0A7J9IGF0), Goarm_021762 (A0A7J9ISS9)
  (S)-4-amino-5-oxopentanoate = 5-aminolevulinate [RHEA:14265]
Member: magnesium-protoporphyrin IX monomethyl ester (oxidative) cyclase (EC 1.14.13.81). Genes: Goarm_020709 (A0A7J9IPL3)
  Mg-protoporphyrin IX 13-monomethyl ester + 3 NADPH + 3 O2 + 2 H(+) = 3,8-divinyl protochlorophyllide a + 3 NADP(+) + 5 H2O [RHEA:33235]
Member: 3,8-divinyl protochlorophyllide a 8-vinyl-reductase (NADPH) (EC 1.3.1.75). Genes: Goarm_003760 (A0A7J9K4Q5)
  protochlorophyllide a + NADP(+) = 3,8-divinyl protochlorophyllide a + NADPH + H(+) [RHEA:48884]
Other members. Genes: Goarm_012106 (A0A7J9IYY8)
